Secondary metabolism > terpenoids > isoprenyl diphosphate biosynthesis > geranyl diphosphate synthase complex > regulatory subunit SSU/IDS12
Zea mays, MapMan bin assignment (PLAZA 5.0)

Identifier: 9.1.3.1.2
Parent bin: Secondary metabolism > terpenoids > isoprenyl diphosphate biosynthesis > geranyl diphosphate synthase complex

Genes assigned to this bin (2):
- LOC103653897 (heterodimeric geranylgeranyl pyrophosphate synthase small subunit, chloroplastic)
- LOC100502542 (putative geranylgeranyl pyrophosphate synthase 4)
